Wybutosine-tRNA(Phe) biosynthesis in Eurystomus gularis

Class: tRNA modification. Proteins placed by automatic annotation (unreviewed entries).

Member: tRNA 4-demethylwyosine synthase (AdoMet-dependent) (EC 4.1.3.44). Genes: Tyw1 (EURGUL_R08208, A0A7L4D6W1)
  N(1)-methylguanosine(37) in tRNA(Phe) + pyruvate + S-adenosyl-L-methionine = 4-demethylwyosine(37) in tRNA(Phe) + 5'-deoxyadenosine + L-methionine + CO2 + H2O [RHEA:36347]
Member: tRNA(Phe) 7-[(3-amino-3-carboxypropyl)-4-demethylwyosine(37)-N(4)]-methyltransferase (EC 2.1.1.282). Genes: Tyw3 (EURGUL_R06405, A0A7L4DKU0)
  4-demethyl-7-[(3S)-3-amino-3-carboxypropyl]wyosine(37) in tRNA(Phe) + S-adenosyl-L-methionine = 7-[(3S)-3-amino-3-carboxypropyl]wyosine(37) in tRNA(Phe) + S-adenosyl-L-homocysteine + H(+) [RHEA:36635]
Member: tRNA(Phe) [7-(3-amino-3-carboxypropyl)wyosine(37)-O]-methyltransferase (EC 2.1.1.290); tRNA(Phe) {7-[3-amino-3-(methoxycarbonyl)propyl]wyosine(37)-N}-methoxycarbonyltransferase (EC 2.3.1.231). Genes: Lcmt2 (EURGUL_R12831, A0A7L4DSL1)
  7-[(3S)-3-amino-3-carboxypropyl]wyosine(37) in tRNA(Phe) + S-adenosyl-L-methionine = 7-[(3S)-(3-amino-3-methoxycarbonyl)propyl]wyosine(37) in tRNA(Phe) + S-adenosyl-L-homocysteine [RHEA:36903]
  7-[(3S)-(3-amino-3-methoxycarbonyl)propyl]wyosine(37) in tRNA(Phe) + S-adenosyl-L-methionine + CO2 = wybutosine(37) in tRNA(Phe) + S-adenosyl-L-homocysteine + 2 H(+) [RHEA:37119]
